Pathway: O-Antigen repeat unit biosynthesis - Dactylosporangium vinaceum NRRL B-16297
KEGG pathway dvc00542
Organism: Dactylosporangium vinaceum NRRL B-16297 (Prokaryotes > Bacteria > Actinomycetota > Dactylosporangium)
Genes are placed on KEGG's reference pathway by orthology. The organism may not use every step.
Class: Metabolism > Glycan biosynthesis and metabolism

## Genes
* Dvina_22315: undecaprenyl/decaprenyl-phosphate alpha-N-acetylglucosaminyl 1-phosphate transferase [K02851; EC 2.7.8.33, 2.7.8.35]
